Path2Models BMID000000141075: Ubiquinone and other terpenoid-quinone biosynthesis
Organism: Zinderia insecticola (strain CARI)
1 reaction and 1 gene.
The model assigns no subsystems; reactions are grouped by the KEGG pathway of their KEGG reaction, so a group may be only a fragment of its pathway. Arrows are two-way because the pipeline did not curate directions.

- 2-oxoglutarate + L-tyrosine zwitterion <-> 3-(4-hydroxyphenyl)pyruvate + L-glutamate in the intracellular. L-tyrosine:2-oxoglutarate aminotransferase (EC 2.6.1.1, 2.6.1.5, 2.6.1.57, 2.6.1.9), encoded by ZICARI_150.